Organism: Homo sapiens
Evidence: text mining, prediction, high-throughput screens or automatic expansion of pathway diagrams; not curated as such by hand

Text-mined or predicted regulation:
Transcription factors without a cited paper, each regulates transcription of [this gene product]: CEBPA, CTCF, E2F1, E2F4, EGR1, ESR1, ETS1, FOS, FOXP1, GATA3, HNF4A, PRDM14, SOX2, TP53 [PAZAR, DoRothEA confidence D]; E2F6 [ENCODE-proximal]; FOXA1 [HOCOMOCO, PAZAR, DoRothEA confidence C]; MYC [RegNetwork, TRED, DoRothEA confidence D]; STAT1 [ARACNe-GTEx, PAZAR, DoRothEA confidence D]

Target: PSMD7
Identifier: P51665
Protein name: 26S proteasome non-ATPase regulatory subunit 7